A KEGG organism pathway
Organism: Candidatus Phytoplasma luffae (Prokaryotes > Bacteria > Mycoplasmatota > Phytoplasma)
The steps and any description are KEGG's general ones. This genome's genes are matched to them by orthology.

[Genes]
  nfo (LFWB_6550): deoxyribonuclease IV [K01151; EC 3.1.21.2]
  ligA (LFWB_0840): DNA ligase (NAD+) [K01972; EC 6.5.1.2]
  ung (LFWB_5630): uracil-DNA glycosylase [K03648; EC 3.2.2.27]
  mutM (LFWB_6980): formamidopyrimidine-DNA glycosylase [K10563; EC 3.2.2.23, 4.2.99.18]

Name of this pathway: Base excision repair - Candidatus Phytoplasma luffae
KEGG pathway pluf03410
Class: Genetic Information Processing > Replication and repair
